Acinetobacter baumannii PKAB07
==============================

Carbohydrate-active enzymes of this genome, by CAZy family (locus or protein name [GenBank protein]).
Taxonomy ID: 1413216
Lineage: cellular organisms; Bacteria; Pseudomonadati; Pseudomonadota; Gammaproteobacteria; Moraxellales; Moraxellaceae; Acinetobacter; Acinetobacter calcoaceticus/baumannii complex; Acinetobacter baumannii
Glycoside Hydrolases (GH) in 15 proteins; GlycosylTransferases (GT) in 24 proteins; Carbohydrate Esterases (CE) in 4 proteins; Carbohydrate-Binding Modules (CBM) in 5 proteins

GH3
  U476_02785 [AHJ91985.1]
GH23
  U476_15045 [AHJ94342.1]
  U476_15030 [AHJ94339.1]
  U476_16735 [AHJ94648.1]
  U476_01110 [AHJ91672.1]
GH23+CBM50+CBM50+CBM50+CBM50+CBM50+CBM50+CBM50+CBM50
  U476_06285 [AHJ92651.1]
GH25
  U476_01155 [AHJ91681.1]
GH103
  U476_13130 [AHJ93974.1]
  U476_00185 [AHJ91506.1]
GH108
  U476_11515 [AHJ93663.1]
  U476_06740 [AHJ92732.1]
  U476_06155 [AHJ92626.1]
GHnc
  U476_14575 [AHJ94251.1]
  U476_13135 [AHJ93975.1]
GT2
  U476_14870 [AHJ94309.1]
  U476_02885 [AHJ92005.1]
  U476_12280 [AHJ93810.1]
  U476_00535 [AHJ91564.1]
  U476_14055 [AHJ94150.1]
  U476_05270 [AHJ92460.1]
  U476_16345 [AHJ94582.1]
  U476_12680 [AHJ93889.1]
GT4
  U476_02425 [AHJ91916.1]
  U476_00530 (fragment) [AHJ91563.1]
  U476_02795 [AHJ91987.1]
  U476_16340 [AHJ94581.1]
GT19
  U476_09160 [AHJ93207.1]
GT20
  U476_04180 [AHJ92249.1]
GT25
  U476_16330 [AHJ94579.1]
GT28
  U476_19285 [AHJ95130.1]
GT30
  U476_19165 [AHJ95106.1]
GT51
  U476_17615 [AHJ94817.1]
  U476_12950 [AHJ93939.1]
  U476_05520 [AHJ92510.1]
GT83
  U476_14880 [AHJ94311.1]
GT119
  U476_13125 [AHJ93973.1]
  U476_01505 [AHJ91743.1]
GT122
  U476_00525 [AHJ91562.1]
CE4
  U476_12285 [AHJ93811.1]
  U476_19355 [AHJ95144.1]
CE4+GH153
  U476_05265 [AHJ92459.1]
CE11
  U476_19255 (LpxC) [AHJ95124.1]
CBM50
  U476_01040 [AHJ91663.1]
  U476_13765 [AHJ94093.1]
  U476_04265 [AHJ92266.1]
  U476_19425 [AHJ95158.1]